Mannose type O-glycan biosynthesis - Garra rufa (doctor fish)
KEGG pathway grf00515
Organism: Garra rufa (doctor fish) (Eukaryotes > Animals > Fishes > Cypriniformes)
Projected from a reference pathway through KEGG orthologs, so not all of it need apply to this organism.
Class: Metabolism > Glycan biosynthesis and metabolism

## O-glycan biosynthesis, mannose type (core M3) (module M00872, partly present)
Step 1: Dolichyl phosphate D-mannose + [Protein]-L-serine => (Man)1 (Ser/Thr)1. Dolichyl phosphate D-mannose + [Protein]-L-serine <=> Dolichyl phosphate + G13027 (R07620, EC 2.4.1.109). Catalysed by dolichyl-phosphate-mannose-protein mannosyltransferase: pomt2 (141295704), pomt1 (141335668).
Step 2: (Man)1 (Ser/Thr)1 => (GlcNAc)1 (Man)1 (Ser/Thr)1. UDP-N-acetyl-D-glucosamine + G13027 <=> UDP + G13087 (R11407, EC 2.4.1.312). Catalysed by protein O-mannose beta-1,4-N-acetylglucosaminyltransferase: pomgnt2 (141342649).
Step 3: (GlcNAc)1 (Man)1 (Ser/Thr)1 => O-mannose core M3. G13087 + UDP-N-acetyl-D-galactosamine <=> O-mannose core M3 + UDP (R12292, EC 2.4.1.313). Catalysed by beta-1,3-N-acetylgalactosaminyltransferase 2: b3galnt2 (141325153).
Step 4: O-mannose core M3 => Phospho-core M3. O-mannose core M3 + ATP <=> Phospho-core M3 + ADP (R12293, EC 2.7.1.183). Catalysed by glycoprotein-mannosyl O6-kinase: pomk (141326388).
Step 5: New starting compound: CTP + D-Ribitol 5-phosphate => CDP-ribitol. CTP + D-Ribitol 5-phosphate <=> Diphosphate + CDP-ribitol (R02921, EC 2.7.7.40). Catalysed by D-ribitol-5-phosphate cytidylyltransferase: crppa (141285174).
Step 6: CDP-ribitol + Phospho-core M3 => (GalNAc)1 (GlcNAc)1 (Man)1 (Rib-ol)1 (P)2 (Ser/Thr)1. Phospho-core M3 + CDP-ribitol <=> G13093 + CMP (R12294, EC 2.7.8.-). Catalysed by fukutin: fktn (141335757).
Step 7: (GalNAc)1 (GlcNAc)1 (Man)1 (Rib-ol)1 (P)2 (Ser/Thr)1 => (GalNAc)1 (GlcNAc)1 (Man)1 (Rib-ol)2 (P)3 (Ser/Thr)1. G13093 + CDP-ribitol <=> G13094 + CMP (R12295, EC 2.7.8.-). Catalysed by fukutin-related protein: fkrp (141284786).
Step 8: (GalNAc)1 (GlcNAc)1 (Man)1 (Rib-ol)2 (P)3 (Ser/Thr)1 => (GalNAc)1 (GlcNAc)1 (Man)1 (Rib-ol)2 (Xyl)1 (P)3 (Ser/Thr)1. UDP-D-xylose + G13094 <=> UDP + G13095 (R12244, EC 2.4.2.61). Catalysed by alpha-dystroglycan beta1,4-xylosyltransferase: rxylt1 (141345848).
Step 9: (GalNAc)1 (GlcNAc)1 (Man)1 (Rib-ol)2 (Xyl)1 (P)3 (Ser/Thr)1 => (GalNAc)1 (GlcA)1 (GlcNAc)1 (Man)1 (Rib-ol)2 (Xyl)1 (P)3 (Ser/Thr)1. Reaction R12296. No gene is listed for this step.
Step 10: (GalNAc)1 (GlcA)1 (GlcNAc)1 (Man)1 (Rib-ol)2 (Xyl)1 (P)3 (Ser/Thr)1 => (GalNAc)1 (GlcA)1 (GlcNAc)1 (Man)1 (Rib-ol)2 (Xyl)2 (P)3 (Ser/Thr)1. G13096 + UDP-D-xylose <=> G13097 + UDP (R12297, EC 2.4.2.-). Catalysed by glycosyltransferase-like protein LARGE: large1 (141333818), large2 (141345627).
Step 11: (GalNAc)1 (GlcA)1 (GlcNAc)1 (Man)1 (Rib-ol)2 (Xyl)2 (P)3 (Ser/Thr)1 => (GalNAc)1 (GlcA)2 (GlcNAc)1 (Man)1 (Rib-ol)2 (Xyl)2 (P)3 (Ser/Thr)1. G13097 + UDP-D-glucuronate <=> G13098 + UDP (R12298, EC 2.4.1.-). Catalysed by glycosyltransferase-like protein LARGE: large1, large2.

## Further reactions
- (Man)1 (Ser/Thr)1 => (GlcNAc)1 (Man)1 (Ser/Thr)1. UDP-N-acetyl-D-glucosamine + G13027 <=> UDP + G13026 (R07619, EC 2.4.1.-). Catalysed by beta-1,2-N-acetylglucosaminyltransferase: pomgnt1 (141346708).

## Other genes on the map
- b3gat1b (141298845): galactosylgalactosylxylosylprotein 3-beta-glucuronosyltransferase 1 [K00735; EC 2.4.1.135]
- b3gat1a (141345728): galactosylgalactosylxylosylprotein 3-beta-glucuronosyltransferase 1 [K00735; EC 2.4.1.135]
- st3gal3b (141344069): N-acetyllactosaminide alpha-2,3-sialyltransferase (sialyltransferase 6) [K00781; EC 2.4.3.6]
- st3gal3a (141346532): N-acetyllactosaminide alpha-2,3-sialyltransferase (sialyltransferase 6) [K00781; EC 2.4.3.6]
- b4galt1l (141288577): (RefSeq) beta-1,4-galactosyltransferase 1 [K07966; EC 2.4.1.22, 2.4.1.90, 2.4.1.38, 2.4.1.-]
- b4galt1 (141336507): (RefSeq) beta-1,4-galactosyltransferase 1 [K07966; EC 2.4.1.22, 2.4.1.90, 2.4.1.38, 2.4.1.-]
- b4galt3 (141290849): beta-1,4-galactosyltransferase 3 [K07968; EC 2.4.1.90, 2.4.1.38, 2.4.1.-]
- 141342626: beta-1,4-galactosyltransferase 3 [K07968; EC 2.4.1.90, 2.4.1.38, 2.4.1.-]
- b3gat2 (141325270): galactosylgalactosylxylosylprotein 3-beta-glucuronosyltransferase 2 [K10157; EC 2.4.1.135]
